Glycerolipid metabolism in Glutamicibacter sp.
Subsystem of Glutamicibacter_sp__S1_bc1__testmultiplegenomes_RAST_fbamodel_SEED_model (TheMEMOLab/SalmonMicrobialGenomeAtlas_SMGA), a genome-scale metabolic model of Glutamicibacter sp.. It holds 4 reactions and 16 genes.
The model file names no subsystems; reactions are grouped by the subsystem or pathway that their identifiers have in BiGG, VMH, KEGG or MetaCyc, so a group may be only a fragment of its pathway.

1. ATP:glycerol 3-phosphotransferase, EC 2.7.1.30
   ATP + Glycerol → ADP + H+ + Glycerol-3-phosphate  (cytosol_0)
   Genes: Glutamicibacter_sp._S1_bc1__testmultiplegenomes.RAST.CDS.57

2. Glycerol:NAD+ oxidoreductase, EC 1.1.1.-, 1.1.1.1, 1.1.1.21
   NAD + Glycerol ⇌ NADH + H+ + D-Glyceraldehyde  (cytosol_0)
   Genes: Glutamicibacter_sp._S1_bc1__testmultiplegenomes.RAST.CDS.1792 or Glutamicibacter_sp._S1_bc1__testmultiplegenomes.RAST.CDS.1789 or Glutamicibacter_sp._S1_bc1__testmultiplegenomes.RAST.CDS.1144 or Glutamicibacter_sp._S1_bc1__testmultiplegenomes.RAST.CDS.2123 or Glutamicibacter_sp._S1_bc1__testmultiplegenomes.RAST.CDS.3132

3. D-Glyceraldehyde:NAD+ oxidoreductase, EC 1.2.1.3
   H2O + NAD + D-Glyceraldehyde → NADH + 2 H+ + Glycerate  (cytosol_0)
   Genes: Glutamicibacter_sp._S1_bc1__testmultiplegenomes.RAST.CDS.2722 or Glutamicibacter_sp._S1_bc1__testmultiplegenomes.RAST.CDS.2721 or Glutamicibacter_sp._S1_bc1__testmultiplegenomes.RAST.CDS.2120 or Glutamicibacter_sp._S1_bc1__testmultiplegenomes.RAST.CDS.1389 or Glutamicibacter_sp._S1_bc1__testmultiplegenomes.RAST.CDS.2584 or Glutamicibacter_sp._S1_bc1__testmultiplegenomes.RAST.CDS.1784 or Glutamicibacter_sp._S1_bc1__testmultiplegenomes.RAST.CDS.1034 or Glutamicibacter_sp._S1_bc1__testmultiplegenomes.RAST.CDS.2121 or Glutamicibacter_sp._S1_bc1__testmultiplegenomes.RAST.CDS.2042

4. ATP:glycerone phosphotransferase, EC 2.7.1.29
   ATP + Glycerone → ADP + H+ + Glycerone-phosphate  (cytosol_0)
   Genes: Glutamicibacter_sp._S1_bc1__testmultiplegenomes.RAST.CDS.1500